MapMan bin: Amino acid metabolism > biosynthesis > aspartate family > asparagine
Species: Cyanidioschyzon merolae
Database: MapMan bin assignment (Mercator4 X4, Ensembl Plants 39)
Identifier: 4.1.2.1
Parent bin: Amino acid metabolism > biosynthesis > aspartate family
Child terms with annotated genes: Amino acid metabolism > biosynthesis > aspartate family > asparagine > glutamine-dependent asparagine synthetase (1); Amino acid metabolism > biosynthesis > aspartate family > asparagine > asparagine aminotransaminase (1); Amino acid metabolism > biosynthesis > aspartate family > asparagine > omega-amidase (1)

Amino acid metabolism > biosynthesis > aspartate family > asparagine > glutamine-dependent asparagine synthetase (1):
- CYME_CMM145C (asparagine synthase, glutamine-hydrolysing)

Amino acid metabolism > biosynthesis > aspartate family > asparagine > asparagine aminotransaminase (1):
- CYME_CMS429C (serine-glyoxylate aminotransferase)

Amino acid metabolism > biosynthesis > aspartate family > asparagine > omega-amidase (1):
- CYME_CMQ252C (nitrilase)
